1307443.5 (emmamglass/ProbioticsAndWomensHealth): Arginine and proline metabolism
Organism: Fusobacterium hwasookii ChDC F206
19 reactions and 16 genes.
The model file names no subsystems; reactions are grouped by the subsystem or pathway that their identifiers have in BiGG, VMH, KEGG or MetaCyc, so a group may be only a fragment of its pathway.
The model names genes by KEGG entries, such as fhw:RN87_05310. These are probably homologs, not this organism's own genes.

- N4-Acetylaminobutanal + H2O + NAD ⇌ 4-Acetamidobutanoate + NADH + 2 H+ in the cytosol. N4-Acetylaminobutanal:NAD+ oxidoreductase (EC 1.2.1.3), encoded by fhw:RN87_05310.
- 4-Aminobutanal + H2O + NADP ⇌ GABA + NADPH + 2 H+ in the cytosol. 4-Aminobutyraldehyde:NAD+ oxidoreductase (EC 1.2.1.3), encoded by fhw:RN87_05310.
- H2O + NAD + 4-Aminobutanal ⇌ NADH + 2 H+ + GABA in the cytosol. 1-pyrroline dehydrogenase (EC 1.2.1.-, 1.2.1.19, 1.2.1.3), encoded by fhw:RN87_05310.
- L-Arginine + H+ ⇌ Agmatine + CO2 in the cytosol. ARGDC (EC 4.1.1.19), encoded by fhw:RN87_05530.
- Urea + ATP + H2CO3 ⇌ ADP + Phosphate + H+ + Allophanate in the cytosol. Urea:carbon-dioxide ligase (ADP-forming) (EC 6.3.4.6), encoded by htq:FRZ44_06530.
- Allophanate + H2O + 3 H+ → 2 CO2 + 2 NH3 in the cytosol. Urea-1-carboxylate amidohydrolase (EC 3.5.1.54), encoded by ndp:E2C04_14660 or rru:Rru_A1505.
- Ornithine + H+ → Putrescine + CO2 in the cytosol. Ornithine Decarboxylase (EC 4.1.1.17), encoded by nsh:GXM_10276.
- Acetyl-CoA + Putrescine → N-Acetylputrescine + CoA + H+ in the cytosol. Acetyl-Coa:Putrescine N-Acetyltransferase (EC 2.3.1.57), encoded by hhw:NCTC503_00024.
- (2S,4R)-2-amino-4-hydroxypentanedioate + 2-Oxoglutarate ⇌ (2R)-2-hydroxy-4-oxopentanedioate + L-Glutamate in the cytosol. L-erythro-4-Hydroxyglutamate:2-oxoglutarate aminotransferase (EC 2.6.1.1, 2.6.1.23), encoded by fhw:RN87_08730.
- Acetyl-CoA + L-Glutamate → N-Acetyl-L-glutamate + CoA + H+ in the cytosol. Amino-Acid N-Acetyltransferase (EC 2.3.1.1), encoded by ade:Adeh_1022.
- L-Proline + NADP ⇌ 1-Pyrroline-5-carboxylate + NADPH + 2 H+ in the cytosol. 1-pyrroline-5-carboxylate reductase (EC 1.5.1.2), encoded by fpla:A4U99_07255.
- NAD + L-Proline ⇌ NADH + 2 H+ + 1-Pyrroline-5-carboxylate in the cytosol. 1-pyrroline-5-carboxylate reductase (EC 1.5.1.2), encoded by fpla:A4U99_07255.
- trans-4-Hydroxy-L-proline + NAD ⇌ 3-Hydroxy-L-1-pyrroline-5-carboxylate + NADH + 2 H+ in the cytosol. HPROa (EC 1.5.1.2), encoded by fpla:A4U99_07255.
- NADP + trans-4-Hydroxy-L-proline ⇌ NADPH + 2 H+ + 3-Hydroxy-L-1-pyrroline-5-carboxylate in the cytosol. L-hydroxyproline dehydrogenase (NADP) (EC 1.5.1.2), encoded by fpla:A4U99_07255.
- (R)-Lipoic acid + 5-Aminopentanoate ⇌ D-Proline + Dihydrolipoate in the cytosol. 5-Aminopentanoate:lipoate oxidoreductase (cyclizing) (EC 1.21.4.1), encoded by fhw:RN87_08680.
- 4-Guanidinobutanamide + H2O → 4-Guanidinobutanoate + NH3 in the cytosol. 4-Guanidinobutanamide amidohydrolase (EC 3.5.1.4), encoded by lagg:B0E33_10030 or vei:Veis_0353.
- Ornithine + Carbamoylphosphate → Citrulline + Phosphate + H+ in the cytosol. Carbamoyl-phosphate:L-ornithine carbamoyltransferase (EC 2.1.3.3), encoded by csci:HDCHBGLK_00892.
- Creatinine + H2O + H+ ⇌ N-Methylhydantoin + NH3 in the cytosol. Creatinine iminohydrolase (EC 3.5.4.1, 3.5.4.21), encoded by loki:Lokiarch_40350.
- L-Proline → D-Proline in the cytosol. Proline Racemase (EC 5.1.1.4), encoded by apra:G3A50_21160.